Siroheme biosynthesis in Solihabitans fulvus

Class: Porphyrin-containing compound metabolism. Proteins placed by automatic annotation (unreviewed entries).

Sub-pathway: sirohydrochlorin from precorrin-2
Step 1 of 1: precorrin-2 dehydrogenase (EC 1.3.1.76). Genes: cobA (F0L68_22225, A0A5B2X5U9)
  precorrin-2 + NAD(+) = sirohydrochlorin + NADH + 2 H(+) [RHEA:15613]
